Pathway: Propanoate metabolism - Paracoccus contaminans
KEGG pathway pcon00640
Organism: Paracoccus contaminans (Prokaryotes > Bacteria > Alphaproteobacteria > Paracoccus)
The steps and any description are KEGG's general ones. This genome's genes are matched to them by orthology.
Class: Metabolism > Carbohydrate metabolism

## Propanoyl-CoA metabolism, propanoyl-CoA => succinyl-CoA (module M00741, complete in this genome)
Step 1: Propanoyl-CoA => (S)-Methylmalonyl-CoA. ATP + Propanoyl-CoA + HCO3- <=> ADP + Orthophosphate + (S)-Methylmalonyl-CoA (R01859, EC 6.4.1.3). Catalysed by propionyl-CoA carboxylase alpha subunit: B0A89_13680; propionyl-CoA carboxylase beta subunit: B0A89_13655.
Step 2: (S)-Methylmalonyl-CoA <=> (R)-Methylmalonyl-CoA. (R)-Methylmalonyl-CoA <=> (S)-Methylmalonyl-CoA (R02765, EC 5.1.99.1). Catalysed by methylmalonyl-CoA/ethylmalonyl-CoA epimerase: B0A89_10325.
Step 3: (R)-Methylmalonyl-CoA <=> Succinyl-CoA (R00833, EC 5.4.99.2). Catalysed by methylmalonyl-CoA mutase: B0A89_13690.

## Further reactions
* Propenoyl-CoA <=> 3-Hydroxypropionyl-CoA. 3-Hydroxypropionyl-CoA <=> Propenoyl-CoA + H2O (R03045, EC 4.2.1.17). Catalysed by 3-hydroxyacyl-CoA dehydrogenase / enoyl-CoA hydratase / 3-hydroxybutyryl-CoA epimerase: B0A89_09645.
* 3-Oxopropanoate => Acetyl-CoA. 3-Oxopropanoate + CoA + NAD+ <=> Acetyl-CoA + CO2 + NADH + H+ (R00705, EC 1.2.1.18, 1.2.1.27). Catalysed by malonate-semialdehyde dehydrogenase (acetylating) / methylmalonate-semialdehyde dehydrogenase: B0A89_02170.
* 3-Oxopropanoate => Acetyl-CoA. 3-Oxopropanoate + CoA + NADP+ <=> Acetyl-CoA + CO2 + NADPH + H+ (R00706, EC 1.2.1.18). Catalysed by malonate-semialdehyde dehydrogenase (acetylating) / methylmalonate-semialdehyde dehydrogenase: B0A89_02170.
* (Z)-But-2-ene-1,2,3-tricarboxylate <=> (2S,3R)-3-Hydroxybutane-1,2,3-tricarboxylate. (2S,3R)-3-Hydroxybutane-1,2,3-tricarboxylate <=> (Z)-But-2-ene-1,2,3-tricarboxylate + H2O (R04425, EC 4.2.1.99). Catalysed by aconitate hydratase A / 2-methylisocitrate dehydratase: B0A89_10470.
* Propanoyl-CoA <=> Propionyladenylate. Propionyladenylate + CoA <=> AMP + Propanoyl-CoA (R00926, EC 6.2.1.1, 6.2.1.17). Catalysed by acetyl-CoA synthetase: B0A89_12020, B0A89_14370; propionyl-CoA synthetase: prpE (B0A89_09900).
* Propionyladenylate <=> Propanoate. ATP + Propanoate <=> Diphosphate + Propionyladenylate (R01354, EC 6.2.1.1, 6.2.1.17). Catalysed by acetyl-CoA synthetase: B0A89_12020, B0A89_14370; propionyl-CoA synthetase: prpE.
* Enzyme N6-(dihydrolipoyl)lysine => Enzyme N6-(lipoyl)lysine. Enzyme N6-(dihydrolipoyl)lysine + NAD+ <=> Enzyme N6-(lipoyl)lysine + NADH + H+ (R07618, EC 1.8.1.4). Catalysed by dihydrolipoyl dehydrogenase: B0A89_00625, B0A89_08670.
* beta-Alanine <=> 3-Oxopropanoate. beta-Alanine + 2-Oxoglutarate <=> 3-Oxopropanoate + L-Glutamate (R00908, EC 2.6.1.19). Catalysed by 4-aminobutyrate aminotransferase: B0A89_04975.
* Acetyl-CoA => Malonyl-CoA. ATP + Acetyl-CoA + HCO3- <=> ADP + Orthophosphate + Malonyl-CoA (R00742, EC 6.4.1.2). Catalysed by acetyl-CoA carboxylase, biotin carboxylase subunit: B0A89_13865; acetyl-CoA carboxylase carboxyl transferase subunit alpha: B0A89_04030; acetyl-CoA carboxylase carboxyl transferase subunit beta: B0A89_03105; acetyl-CoA carboxylase biotin carboxyl carrier protein: B0A89_13860.
* (S)-Methylmalonate semialdehyde => Propanoyl-CoA. (S)-Methylmalonate semialdehyde + CoA + NAD+ <=> Propanoyl-CoA + CO2 + NADH + H+ (R00935, EC 1.2.1.27). Catalysed by malonate-semialdehyde dehydrogenase (acetylating) / methylmalonate-semialdehyde dehydrogenase: B0A89_02170.
* Succinate <=> Succinyl-CoA. ATP + Succinate + CoA <=> ADP + Orthophosphate + Succinyl-CoA (R00405, EC 6.2.1.5). Catalysed by succinyl-CoA synthetase alpha subunit: B0A89_08695; succinyl-CoA synthetase beta subunit: B0A89_08700.
* Hydroxyacetone => Propane-1,2-diol. Propane-1,2-diol + NAD+ <=> Hydroxyacetone + NADH + H+ (R10717, EC 1.1.1.6). Catalysed by glycerol dehydrogenase: B0A89_14065.
* (S)-Lactaldehyde <=> Methylglyoxal. (S)-Lactaldehyde + NAD+ <=> Methylglyoxal + NADH + H+ (R10715, EC 1.1.1.6). Catalysed by glycerol dehydrogenase: B0A89_14065.

## Modules complete in this genome
* Propanoyl-CoA metabolism, propanoyl-CoA => succinyl-CoA (M00741)
